# Vitamin B6 metabolism - Acetoanaerobium noterae
KEGG pathway anot00750
Organism: Acetoanaerobium noterae (Prokaryotes > Bacteria > Clostridia > Acetoanaerobium)
The steps and any description are KEGG's general ones. This genome's genes are matched to them by orthology.
Only part of this genome's gene assignments is listed here.
Class: Metabolism > Metabolism of cofactors and vitamins

## Reactions
* D-Ribose 5-phosphate + D-Glyceraldehyde 3-phosphate + L-Glutamine => Pyridoxal phosphate. D-Ribose 5-phosphate + D-Glyceraldehyde 3-phosphate + L-Glutamine <=> Pyridoxal phosphate + L-Glutamate + 3 H2O + Orthophosphate (R10089, EC 4.3.3.6). Catalysed by pyridoxal 5'-phosphate synthase pdxS subunit: pdxS (ANDSL2_00860); pyridoxal 5'-phosphate synthase pdxT subunit: pdxT (ANDSL2_00850).

## Modules complete in this genome
* Pyridoxal phosphate biosynthesis, R5P + glyceraldehyde-3P + glutamine => pyridoxal-P (M00916)
